One subsystem of EMBL GEMs Nocardia inohanensis NBRC 100128, a genome-scale metabolic model of Nocardia inohanensis NBRC 100128: 15 reactions and 18 genes.
The model file names no subsystems; reactions are grouped by the subsystem or pathway that their identifiers have in BiGG, VMH, KEGG or MetaCyc, so a group may be only a fragment of its pathway.

1. Allantoate amidinohydrolase  reversible, EC 3.5.3.4
   Allantoate + H2O <-> (-)-Ureidoglycolate + Urea  (cytosol)
   Genes: WP_067825863.1 or WP_084522549.1

2. Phosphoribosylpyrophosphate synthetase, EC 2.7.6.1
   ATP + Alpha-D-Ribose 5-phosphate <-> AMP + H+ + 5-Phospho-alpha-D-ribose 1-diphosphate  (cytosol)
   Genes: WP_067816710.1

3. ATP phosphoribosyltransferase, EC 2.4.2.17
   ATP + 5-Phospho-alpha-D-ribose 1-diphosphate -> Diphosphate + 1-(5-Phosphoribosyl)-ATP  (cytosol)
   Genes: WP_067821840.1

4. Phosphoribosyl-ATP pyrophosphatase, EC 3.6.1.31
   H2O + 1-(5-Phosphoribosyl)-ATP -> H+ + Diphosphate + 1-(5-Phosphoribosyl)-AMP  (cytosol)
   Genes: WP_067710097.1

5. Phosphoribosyl-AMP cyclohydrolase, EC 3.5.4.19
   H2O + 1-(5-Phosphoribosyl)-AMP -> 1-(5-Phosphoribosyl)-5-[(5-phosphoribosylamino)methylideneamino]imidazole-4-carboxamide  (cytosol)
   Genes: WP_067829446.1

6. 1-(5-phosphoribosyl)-5-[(5-phosphoribosylamino)methylideneamino)imidazole-4-carboxamide isomerase, EC 5.3.1.16
   1-(5-Phosphoribosyl)-5-[(5-phosphoribosylamino)methylideneamino]imidazole-4-carboxamide <-> 5-[(5-phospho-1-deoxyribulos-1-ylamino)methylideneamino]-1-(5-phosphoribosyl)imidazole-4-carboxamide  (cytosol)
   Genes: WP_067829435.1

7. Imidazole-glycerol-3-phosphate synthase, EC 4.1.3.-
   L-Glutamine + 5-[(5-phospho-1-deoxyribulos-1-ylamino)methylideneamino]-1-(5-phosphoribosyl)imidazole-4-carboxamide -> 5-Amino-1-(5-Phospho-D-ribosyl)imidazole-4-carboxamide + D-erythro-1-(Imidazol-4-yl)glycerol 3-phosphate + L-Glutamate + H+  (cytosol)
   Genes: WP_067829440.1

8. Imidazoleglycerol-phosphate dehydratase, EC 4.2.1.19
   D-erythro-1-(Imidazol-4-yl)glycerol 3-phosphate -> H2O + 3-(Imidazol-4-yl)-2-oxopropyl phosphate  (cytosol)
   Genes: WP_067829817.1

9. Histidinol-phosphate transaminase, EC 2.6.1.9
   L-Glutamate + 3-(Imidazol-4-yl)-2-oxopropyl phosphate -> 2-Oxoglutarate + L-Histidinol phosphate  (cytosol)
   Genes: WP_067825717.1 or WP_067829417.1 or WP_084523445.1

10. Histidinol-phosphatase, EC 3.1.3.15
   H2O + L-Histidinol phosphate -> L-Histidinol + Phosphate  (cytosol)
   Genes: WP_067813277.1

11. Histidinol dehydrogenase, EC 1.1.1.23
   H2O + L-Histidinol + 2 NAD+ -> 3 H+ + L-Histidine + 2 NADH  (cytosol)
   Genes: WP_067829415.1

12. Histidase r, EC 4.3.1.3
   L-Histidine -> Ammonium + Urocanate  (cytosol)
   Genes: WP_067822961.1

13. Urocanase, EC 4.2.1.49
   H2O + Urocanate -> 4-Imidazolone-5-propanoate  (cytosol)
   Genes: WP_067821930.1

14. Imidazolonepropionase, EC 3.5.2.7
   H2O + 4-Imidazolone-5-propanoate -> H+ + N-Formimidoyl-L-glutamate  (cytosol)
   Genes: WP_067822667.1

15. Formimidoylglutamase, EC 3.5.3.8
   H+ + H2O + N-Formimidoyl-L-glutamate -> L-Glutamate + Formamide  (cytosol)
   Genes: WP_067821925.1

Subsystem: Histidine metabolism